# Protein modification > phosphorylation > CAMK protein kinase superfamily > SNF1-related SnRK1 kinase complex > catalytic subunit alpha

Organism: Durio zibethinus
Source: MapMan bin assignment (PLAZA 5.0)

Genes assigned to this bin (2):
- Duzib147G1368
- Duzib187G1255

Identifier: 18.4.5.1.1
Parent bin: Protein modification > phosphorylation > CAMK protein kinase superfamily > SNF1-related SnRK1 kinase complex
